Hepatocellular carcinoma - Petaurus breviceps papuanus (sugar glider)
KEGG pathway pbrv05225
Organism: Petaurus breviceps papuanus (sugar glider) (Eukaryotes > Animals > Mammals > other Metatheria)
Derived from the reference map by orthology, which does not show that the pathway is active here.
Class: Human Diseases > Cancer: specific types

Hepatocellular carcinoma (HCC) is a major type of primary liver cancer and one of the rare human neoplasms etiologically linked to viral factors. It has been shown that, after HBV/HCV infection and alcohol or aflatoxin B1 exposure, genetic and epigenetic changes occur. The recurrent mutated genes were found to be highly enriched in multiple key driver signaling processes, including telomere maintenance, TP53, cell cycle regulation, the Wnt/beta-catenin pathway (CTNNB1 and AXIN1), the phosphatidylinositol-3 kinase (PI3K)/AKT/mammalian target of rapamycin (mTOR) pathway. Recent studies using whole-exome sequencing have revealed recurrent mutations in new driver genes involved in the chromatin remodelling (ARID1A and ARID2) and the oxidative stress (NFE2L2) pathways.

[Interactions and regulation (reference wiring, genes placed by orthology)]
TGFA activates EGFR.
EGFR activates SHC1 group (SHC1, SHC2, SHC3, SHC4) and PIK3CB group (PIK3CB, PIK3CD, PIK3CA, PIK3R2, PIK3R1, 138165020 [PIK3R1_2_3], 138165383 [PIK3R1_2_3]).
EGFR indirectly activates PLCG1/PLCG2.
SHC1 group activates GRB2.
GRB2 activates SOS2/SOS1.
SOS2/SOS1 activates NRAS.
NRAS activates BRAF/RAF1.
BRAF/RAF1 activates MAP2K1/MAP2K2 by phosphorylation.
MAP2K1/MAP2K2 activates MAPK3/MAPK1 by phosphorylation.
PLCG1/PLCG2 activates D-myo-Inositol 1,4,5-trisphosphate and Diacylglycerol.
Diacylglycerol activates PRKCA/PRKCB/PRKCG.
PRKCA/PRKCB/PRKCG activates CFP.
PIK3CB group activates Phosphatidylinositol-3,4,5-trisphosphate.
Phosphatidylinositol-3,4,5-trisphosphate activates AKT3/AKT2/AKT1.
AKT3/AKT2/AKT1 indirectly activates MTOR.
AKT3/AKT2/AKT1 inhibits BAD.
BAD inhibits BCL2L1.
MTOR activates RPS6KB1/138161665 [RPS6KB]/138161684 [RPS6KB].
Calcium cation activates PRKCA/PRKCB/PRKCG.
RB1 has lost its interaction with E2F1/E2F2/E2F3.
IGF2 activates IGF1R.
IGF1R activates SHC1 group and PIK3CB group.
TERT activates DNA.
PTEN has lost its interaction with Phosphatidylinositol-3,4,5-trisphosphate.
TP53 has lost its interaction with CDKN1A, GADD45B group (GADD45B, GADD45G, GADD45A, 138164875 [GADD45]), BAX, BAK1, DDB2 and POLK.
The complex of CDK4/CDK6 + CCND1 phosphorylates RB1.
RB1 dissociates from E2F1/E2F2/E2F3.
TGFB1/TGFB2/TGFB3 activates the complex of TGFBR1 + TGFBR2.
The complex of TGFBR1 + TGFBR2 has lost its interaction with SMAD2/SMAD3.
SMAD2/SMAD3 binds SMAD4.
WNT1 group (WNT1, WNT2B, WNT2, WNT3, WNT3A, WNT4, WNT5A, WNT5B, WNT6, WNT7A, WNT7B, WNT9B, WNT9A, WNT10B, WNT10A, WNT11, WNT16) activates the complex of LRP5/LRP6 + FZD7 group (FZD7, FZD1, FZD3, FZD4, FZD5, FZD8, FZD6).
FZD7 group activates DVL2/DVL1/DVL3.
DVL2/DVL1/DVL3 binds 138145513 [FRAT2].
DVL2/DVL1/DVL3 inhibits GSK3B.
Superoxide inhibits KEAP1.
KEAP1 inhibits NFE2L2.
Acrolein inhibits KEAP1.
Hydroperoxyl radical inhibits KEAP1.
4-Hydroxynonenal inhibits KEAP1.
The complex of AXIN1/AXIN2 + APC/APC2 + GSK3B inhibits the complex of CSNK1A1 + CTNNB1 by phosphorylation.
Hydrogen peroxide inhibits KEAP1.
Nitric oxide inhibits KEAP1.
CTNNB1 activates TCF7 group (TCF7, TCF7L1, TCF7L2, LEF1).
TCF7 group induces expression of MYC and CCND1.
Hydroxyl radical inhibits KEAP1.
NFE2L2 induces expression of HMOX1, NQO1 and TXNRD3/TXNRD1/TXNRD2.
MET activates GRB2 and GAB1.
GAB1 activates PIK3CB group.
AKT3/AKT2/AKT1 inhibits BAD by phosphorylation.
The complex of ARID1B/ARID1A + 138164246 [ACTB_G1]/138167851 [ACTB_G1]/138168839 [ACTB_G1] + PHF10/DPF1/DPF3 + ACTL6A/ACTL6B + SMARCD2/SMARCD3/SMARCD1 + SMARCE1 binds the complex of SMARCB1 + SMARCC2/SMARCC1 + SMARCA4/SMARCA2.
The complex of SMARCB1 + SMARCC2/SMARCC1 + SMARCA4/SMARCA2 binds the complex of ARID2 + PBRM1 + SMARCE1 + 138164246 [ACTB_G1]/138167851 [ACTB_G1]/138168839 [ACTB_G1] + ACTL6A/ACTL6B + SMARCD2/SMARCD3/SMARCD1 + PHF10/DPF1/DPF3.

[Genes]
WNT2B (138162860): wingless-type MMTV integration site family, member 2 [K00182]
WNT2 (138176294): wingless-type MMTV integration site family, member 2 [K00182]
WNT3 (138152433): proto-oncogene Wnt-3 [K00312]
WNT3A (138166912): protein Wnt-3a [K00312]
NQO1 (138159263): NAD(P)H dehydrogenase (quinone) [K00355; EC 1.6.5.2]
WNT4 (138154391): wingless-type MMTV integration site family, member 4 [K00408]
WNT5A (138158238): wingless-type MMTV integration site family, member 5 [K00444]
WNT5B (138165922): wingless-type MMTV integration site family, member 5 [K00444]
WNT6 (138174297): wingless-type MMTV integration site family, member 6 [K00445]
HMOX1 (138156624): heme oxygenase 1 [K00510; EC 1.14.14.18]
WNT7A (138157961): wingless-type MMTV integration site family, member 7 [K00572]
WNT7B (138169734): wingless-type MMTV integration site family, member 7 [K00572]
PIK3CB (138142833): phosphatidylinositol-4,5-bisphosphate 3-kinase catalytic subunit alpha/beta/delta [K00922; EC 2.7.1.153]
PIK3CD (138154225): phosphatidylinositol-4,5-bisphosphate 3-kinase catalytic subunit alpha/beta/delta [K00922; EC 2.7.1.153]
PIK3CA (138174464): phosphatidylinositol-4,5-bisphosphate 3-kinase catalytic subunit alpha/beta/delta [K00922; EC 2.7.1.153]
WNT9B (138152758): wingless-type MMTV integration site family, member 9 [K01064]
WNT9A (138167158): wingless-type MMTV integration site family, member 9 [K01064]
PTEN (138172156): phosphatidylinositol-3,4,5-trisphosphate 3-phosphatase and dual-specificity protein phosphatase PTEN [K01110; EC 3.1.3.16, 3.1.3.48, 3.1.3.67]
PLCG1 (138142530): phosphatidylinositol phospholipase C, gamma-1 [K01116; EC 3.1.4.11]
WNT10B (138164685): wingless-type MMTV integration site family, member 10 [K01357]
WNT10A (138174298): wingless-type MMTV integration site family, member 10 [K01357]
WNT11 (138148284): wingless-type MMTV integration site family, member 11 [K01384]
WNT16 (138160538): wingless-type MMTV integration site family, member 16 [K01558]
APC (138161023): adenomatosis polyposis coli protein [K02085]
APC2 (138172295): adenomatosis polyposis coli protein [K02085]
CDK4 (138155249): (RefSeq) cyclin-dependent kinase 4 isoform X1 [K02089; EC 2.7.11.22]
CDK6 (138159864): (RefSeq) cyclin-dependent kinase 6 [K02091; EC 2.7.11.22]
CTNNB1 (138161591): catenin beta 1 [K02105]
AXIN1 (138176878): axin 1 [K02157]
BAD (138144806): Bcl-2-antagonist of cell death [K02158]
BAX (138173347): apoptosis regulator BAX [K02159]
FZD3 (138152188): frizzled 3 [K02329]
DVL2 (138142161): segment polarity protein dishevelled [K02353]
DVL1 (138153986): segment polarity protein dishevelled [K02353]
DVL3 (138162287): segment polarity protein dishevelled [K02353]
FZD4 (138148344): frizzled 4 [K02354]
FZD5 (138151689): frizzled 5/8 [K02375]
FZD8 (138160013): frizzled 5/8 [K02375]
FZD6 (138155711): frizzled 6 [K02376]
FZD7 (138146693): frizzled 1/7 [K02432]
FZD1 (138159883): frizzled 1/7 [K02432]
TCF7 (138164215): transcription factor 7 [K02620]
PIK3R2 (138143450): phosphoinositide-3-kinase regulatory subunit alpha/beta/delta [K02649]
138165020: phosphoinositide-3-kinase regulatory subunit alpha/beta/delta [K02649]
138165383: phosphoinositide-3-kinase regulatory subunit alpha/beta/delta [K02649]
PIK3R1 (138167502): phosphoinositide-3-kinase regulatory subunit alpha/beta/delta [K02649]
PRKCA (138152611): (RefSeq) protein kinase C alpha type isoform X1 [K02677; EC 2.7.11.13]
LRP5 (138144939): low density lipoprotein receptor-related protein 5/6 [K03068]
LRP6 (138171941): low density lipoprotein receptor-related protein 5/6 [K03068]
GSK3B (138147461): (RefSeq) glycogen synthase kinase-3 beta isoform X1 [K03083; EC 2.7.11.26]
138145513: frequently rearranged in advanced T-cell lymphomas 2 [K03096]
SOS2 (138156847): son of sevenless [K03099]
SOS1 (138177423): son of sevenless [K03099]
WNT1 (138164686): wingless-type MMTV integration site family, member 1 [K03209]
POLK (138167411): DNA polymerase kappa [K03511; EC 2.7.7.7]
EGFR (138157940): (RefSeq) epidermal growth factor receptor [K04361; EC 2.7.10.1]
GRB2 (138152519): growth factor receptor-bound protein 2 [K04364]
BRAF (138160673): (RefSeq) serine\/threonine-protein kinase B-raf isoform X1 [K04365; EC 2.7.11.1]
RAF1 (138158036): (RefSeq) RAF proto-oncogene serine\/threonine-protein kinase [K04366; EC 2.7.11.1]
MAP2K1 (138169106): (RefSeq) dual specificity mitogen-activated protein kinase kinase 1 isoform X1 [K04368; EC 2.7.12.2]
MAP2K2 (138160244): (RefSeq) dual specificity mitogen-activated protein kinase kinase 2 isoform X1 [K04369; EC 2.7.12.2]
MAPK3 (138142603): (RefSeq) mitogen-activated protein kinase 3 isoform X1 [K04371; EC 2.7.11.24]
MAPK1 (138171419): (RefSeq) mitogen-activated protein kinase 1 [K04371; EC 2.7.11.24]
CFP (138177134): ETS domain-containing protein Elk-1 [K04375]
MYC (138156088): Myc proto-oncogene protein [K04377]
AXIN2 (138152608): axin 2 [K04385]
TGFBR2 (138161713): (RefSeq) TGF-beta receptor type-2 [K04388; EC 2.7.11.30]
GADD45B (138152857): growth arrest and DNA-damage-inducible protein [K04402]
GADD45G (138161273): growth arrest and DNA-damage-inducible protein [K04402]
138164875: growth arrest and DNA-damage-inducible protein [K04402]
GADD45A (138165249): growth arrest and DNA-damage-inducible protein [K04402]
TP53 (138173979): tumor protein p53 [K04451]
AKT3 (138143237): (RefSeq) RAC-gamma serine\/threonine-protein kinase [K04456; EC 2.7.11.1]
AKT2 (138154252): (RefSeq) RAC-beta serine\/threonine-protein kinase [K04456; EC 2.7.11.1]
AKT1 (138173755): (RefSeq) RAC-alpha serine\/threonine-protein kinase isoform X1 [K04456; EC 2.7.11.1]
TCF7L1 (138144487): transcription factor 7-like 1 [K04490]
TCF7L2 (138169488): transcription factor 7-like 2 [K04491]
LEF1 (138166424): lymphoid enhancer-binding factor 1 [K04492]
SMAD2 (138174390): mothers against decapentaplegic homolog 2 [K04500]
SMAD4 (138173929): mothers against decapentaplegic homolog 4 [K04501]
CCND1 (138144947): G1/S-specific cyclin-D1 [K04503]
BCL2L1 (138150445): Bcl-2-like 1 (apoptosis regulator Bcl-X) [K04570]
TGFBR1 (138175346): (RefSeq) TGF-beta receptor type-1 isoform X1 [K04674; EC 2.7.11.30]
RPS6KB1 (138153771): (RefSeq) ribosomal protein S6 kinase beta-1 isoform X1 [K04688; EC 2.7.11.1]
138161665: ribosomal protein S6 kinase beta-2 [K04688; EC 2.7.11.1]
138161684: ribosomal protein S6 kinase beta-2 [K04688; EC 2.7.11.1]
IGF1R (138169220): (RefSeq) insulin-like growth factor 1 receptor [K05087; EC 2.7.10.1]
MET (138176289): (RefSeq) hepatocyte growth factor receptor [K05099; EC 2.7.10.1]
NFE2L2 (138146533): nuclear factor erythroid 2-related factor 2 [K05638]
138164246: actin, cytoplasmic 2-like [K05692]
138167851: LOW QUALITY PROTEIN: actin, cytoplasmic 1-like [K05692]
138168839: actin, cytoplasmic 2-like [K05692]
PLCG2 (138149213): phosphatidylinositol phospholipase C, gamma-2 [K05859; EC 3.1.4.11]
SHC1 (138153663): SHC-transforming protein 1 [K06279]
RB1 (138142585): retinoblastoma-associated protein [K06618]
E2F3 (138164580): transcription factor E2F3 [K06620]
CDKN1A (138150135): cyclin-dependent kinase inhibitor 1A [K06625]
MTOR (138154328): (RefSeq) serine\/threonine-protein kinase mTOR [K07203; EC 2.7.11.1]
NRAS (138162824): GTPase NRas [K07828]
TGFA (138146801): transforming growth factor, alpha [K08774]
CSNK1A1 (138172786): (RefSeq) casein kinase I isoform X1 [K08957; EC 2.7.11.1]
E2F2 (138154613): transcription factor E2F2 [K09389]
GAB1 (138175115): GRB2-associated-binding protein 1 [K09593]
DDB2 (138163891): DNA damage-binding protein 2 [K10140]
KEAP1 (138157479): kelch-like protein 19 [K10456]
TERT (138152515): telomerase reverse transcriptase [K11126; EC 2.7.7.49]
ACTL6A (138174459): actin-like protein 6A [K11340]
SMARCA4 (138157458): SWI/SNF-related matrix-associated actin-dependent regulator of chromatin subfamily A member 2/4 [K11647; EC 5.6.2.-]
SMARCA2 (138160189): SWI/SNF-related matrix-associated actin-dependent regulator of chromatin subfamily A member 2/4 [K11647; EC 5.6.2.-]
SMARCB1 (138167735): SWI/SNF-related matrix-associated actin-dependent regulator of chromatin subfamily B member 1 [K11648]
SMARCC2 (138154433): SWI/SNF-related matrix-associated actin-dependent regulator of chromatin subfamily C [K11649]
SMARCC1 (138167178): SWI/SNF-related matrix-associated actin-dependent regulator of chromatin subfamily C [K11649]
SMARCD2 (138152462): SWI/SNF-related matrix-associated actin-dependent regulator of chromatin subfamily D [K11650]
SMARCD3 (138158040): SWI/SNF-related matrix-associated actin-dependent regulator of chromatin subfamily D [K11650]
SMARCD1 (138164648): SWI/SNF-related matrix-associated actin-dependent regulator of chromatin subfamily D [K11650]
SMARCE1 (138150775): SWI/SNF-related matrix-associated actin-dependent regulator of chromatin subfamily E member 1 [K11651]
ACTL6B (138142223): actin-like protein 6B [K11652]
ARID1B (138147758): AT-rich interactive domain-containing protein 1 [K11653]
ARID1A (138153979): AT-rich interactive domain-containing protein 1 [K11653]
PBRM1 (138167001): protein polybromo-1 [K11757]
ARID2 (138165870): AT-rich interactive domain-containing protein 2 [K11765]
TGFB1 (138153908): transforming growth factor beta-1 [K13375]
TGFB2 (138144641): transforming growth factor beta-2 [K13376]
TGFB3 (138164261): transforming growth factor beta-3 [K13377]
IGF2 (138176515): insulin-like growth factor 2 [K13769]
BAK1 (138150067): Bcl-2 homologous antagonist/killer [K14021]
SHC2 (138172978): SHC-transforming protein 2 [K17447]
SHC3 (138160950): SHC-transforming protein 3 [K17448]
SHC4 (138168967): SHC-transforming protein 4 [K17449]
E2F1 (138153570): transcription factor E2F1 [K17454]
PRKCB (138175800): (RefSeq) protein kinase C beta type isoform X1 [K19662; EC 2.7.11.13]
PRKCG (138173391): (RefSeq) protein kinase C gamma type [K19663; EC 2.7.11.13]
TXNRD3 (138158000): thioredoxin reductase (NADPH) [K22182; EC 1.8.1.9]
TXNRD1 (138169828): thioredoxin reductase (NADPH) [K22182; EC 1.8.1.9]
TXNRD2 (138171384): thioredoxin reductase (NADPH) [K22182; EC 1.8.1.9]
PHF10 (138147833): BRG1-associated factor 45A [K22197]
DPF1 (138154102): zinc finger protein neuro-d4/cer-d4 [K22198]
DPF3 (138164363): zinc finger protein neuro-d4/cer-d4 [K22198]
SMAD3 (138169096): mothers against decapentaplegic homolog 3 [K23605]
